Clusters of the STRING functional association network
Organism: Streptomyces olivochromogenes

Mixed, incl. FTP domain, and Single-stranded RNA binding: KUN49490.1 (Peptidase M4); KUN49564.1 (Hypothetical protein); nfi (Endonuclease V); KUN49566.1 (Plasmid stabilization protein); KUN49567.1 (Oxidoreductase); KUN49568.1 (Regulator); prpB (3-methyl-2-oxobutanoate hydroxymethyltransferase); KUN49570.1 (Hypothetical protein); KUN49571.1 (ABC transporter); ddaH (N(G),N(G)-dimethylarginine dimethylaminohydrolase); KUN46153.1 (Hypothetical protein); KUN46155.1 (Hypothetical protein); KUN46156.1 (Hypothetical protein); KUN46007.1 (Hypothetical protein); cutA (Hypothetical protein); KUN46008.1 (Peptidase); KUN46009.1 (Hypothetical protein); KUN46010.1 (Peptidase C60); KUN45271.1 (Peptidase); KUN45591.1 (Peptidase M4); KUN44046.1 (Peptidase M4); KUN42693.1 (Flagellar biosynthesis protein FlgM); KUN42782.1 (GCN5 family acetyltransferase); KUN41411.1 (Hypothetical protein); KUN41412.1 (Protease); KUN41413.1 (Hypothetical protein); snpA_1 (ABC transporter substrate-binding protein)
Mixed, incl. FTP domain, and Gamma-glutamyl cyclotransferase-like: KUN49490.1 (Peptidase M4); KUN46153.1 (Hypothetical protein); KUN46155.1 (Hypothetical protein); KUN46156.1 (Hypothetical protein); KUN46007.1 (Hypothetical protein); cutA (Hypothetical protein); KUN46008.1 (Peptidase); KUN46009.1 (Hypothetical protein); KUN46010.1 (Peptidase C60); KUN45271.1 (Peptidase); KUN45591.1 (Peptidase M4); KUN44046.1 (Peptidase M4); KUN42693.1 (Flagellar biosynthesis protein FlgM); KUN42782.1 (GCN5 family acetyltransferase); KUN41411.1 (Hypothetical protein); KUN41412.1 (Protease); KUN41413.1 (Hypothetical protein); snpA_1 (ABC transporter substrate-binding protein)
Mixed, incl. FTP domain, and Immune inhibitor A peptidase M6: KUN49490.1 (Peptidase M4); KUN46153.1 (Hypothetical protein); KUN46155.1 (Hypothetical protein); KUN46156.1 (Hypothetical protein); KUN45271.1 (Peptidase); KUN45591.1 (Peptidase M4); KUN44046.1 (Peptidase M4); KUN42693.1 (Flagellar biosynthesis protein FlgM); KUN42782.1 (GCN5 family acetyltransferase); KUN41411.1 (Hypothetical protein); KUN41412.1 (Protease); KUN41413.1 (Hypothetical protein); snpA_1 (ABC transporter substrate-binding protein)
FTP domain: KUN49490.1 (Peptidase M4); KUN45271.1 (Peptidase); KUN45591.1 (Peptidase M4); KUN44046.1 (Peptidase M4); KUN42693.1 (Flagellar biosynthesis protein FlgM); snpA_1 (ABC transporter substrate-binding protein)
Mixed, incl. Gamma-glutamyl cyclotransferase-like, and Sortase F: KUN46007.1 (Hypothetical protein); cutA (Hypothetical protein); KUN46008.1 (Peptidase); KUN46009.1 (Hypothetical protein); KUN46010.1 (Peptidase C60)
Mixed, incl. Single-stranded RNA binding, and Tyrosinase activity: KUN49564.1 (Hypothetical protein); nfi (Endonuclease V); KUN49566.1 (Plasmid stabilization protein); KUN49567.1 (Oxidoreductase); KUN49568.1 (Regulator)
Mixed, incl. Domain of unknown function (DUF1906): KUN43221.1 (Hypothetical protein); KUN43222.1 (Hypothetical protein); KUN43223.1 (Peptidoglycan-binding protein); KUN43224.1 (Hypothetical protein); KUN43376.1 (Hypothetical protein)
Mixed, incl. Phospholipase D, N-terminal, and Alkaline phosphatase PhoX: KUN47954.1 (Hypothetical protein); KUN47955.1 (Alkaline phosphatase); KUN48273.1 (Disulfide bond formation protein DsbA); KUN47956.1 (Hypothetical protein); KUN47957.1 (Hypothetical protein); KUN48142.1 (Endonuclease/exonuclease/phosphatase); KUN48144.1 (Tat pathway signal sequence domain protein); KUN47515.1 (Hypothetical protein); KUN47516.1 (Glycerophosphodiester phosphodiesterase); KUN47517.1 (RNA polymerase subunit sigma); KUN47518.1 (Acetyltransferase); phoD (Alkaline phosphatase); KUN45393.1 (Hypothetical protein); cpdA (Hypothetical protein); KUN42315.1 (Alkaline phosphatase); KUN40553.1 (Aminopeptidase); KUN40554.1 (Hypothetical protein); KUN40555.1 (Hypothetical protein); KUN40658.1 (ABC transporter); KUN40659.1 (Hypothetical protein); KUN40556.1 (Hypothetical protein); KUN40563.1 (Ribonuclease); KUN39472.1 (Phosphatase)
Mixed, incl. Phospholipase D, N-terminal, and Alkaline phosphatase PhoX: KUN47955.1 (Alkaline phosphatase); KUN48142.1 (Endonuclease/exonuclease/phosphatase); KUN48144.1 (Tat pathway signal sequence domain protein); KUN47515.1 (Hypothetical protein); KUN47516.1 (Glycerophosphodiester phosphodiesterase); KUN47517.1 (RNA polymerase subunit sigma); KUN47518.1 (Acetyltransferase); phoD (Alkaline phosphatase); KUN42315.1 (Alkaline phosphatase); KUN40563.1 (Ribonuclease); KUN39472.1 (Phosphatase)
Phospholipase D, N-terminal, and Alkaline phosphatase PhoX: KUN47955.1 (Alkaline phosphatase); KUN48144.1 (Tat pathway signal sequence domain protein); phoD (Alkaline phosphatase); KUN42315.1 (Alkaline phosphatase); KUN39472.1 (Phosphatase)
Mixed, incl. Phytase-like domain, and Cobaltochelatase activity: KUN40553.1 (Aminopeptidase); KUN40554.1 (Hypothetical protein); KUN40555.1 (Hypothetical protein); KUN40658.1 (ABC transporter); KUN40659.1 (Hypothetical protein); KUN40556.1 (Hypothetical protein)
Mixed, incl. Peptidase family M1 domain, and Glutamate-cysteine ligase activity: pepX (X-prolyl-dipeptidyl aminopeptidase); KUN49662.1 (Peptidase); KUN47736.1 (Metallopeptidase); KUN46562.1 (Metallopeptidase); KUN45983.1 (Hypothetical protein); KUN45259.1 (Transporter); KUN45128.1 (Hypothetical protein); KUN44916.1 (Metallopeptidase); KUN44851.1 (Hypothetical protein); KUN44633.1 (Hypothetical protein); KUN44454.1 (Hypothetical protein); KUN44455.1 (Hypothetical protein); KUN44506.1 (Transglutaminase); KUN43773.1 (Peptidase); KUN43781.1 (Zinc metalloprotease); KUN42241.1 (Histidine kinase); KUN42242.1 (Cation acetate symporter); KUN42243.1 (Hypothetical protein); KUN42244.1 (LytR family transcriptional regulator); KUN42245.1 (AsnC family transcriptional regulator); KUN42246.1 (Amidinotransferase); rocD-2 (Ornithine--oxo-acid aminotransferase); KUN42389.1 (Glutamate--cysteine ligase); KUN39485.1 (Amidohydrolase); KUN35958.1 (Hypothetical protein); KUN35959.1 (Hypothetical protein); KUN34018.1 (Hypothetical protein); KUN34019.1 (Hypothetical protein)
Mixed, incl. Peptidase family M1 domain, and Glutamate-cysteine ligase activity: pepX (X-prolyl-dipeptidyl aminopeptidase); KUN49662.1 (Peptidase); KUN47736.1 (Metallopeptidase); KUN46562.1 (Metallopeptidase); KUN45983.1 (Hypothetical protein); KUN45259.1 (Transporter); KUN44454.1 (Hypothetical protein); KUN44455.1 (Hypothetical protein); KUN44506.1 (Transglutaminase); KUN43773.1 (Peptidase); KUN43781.1 (Zinc metalloprotease); KUN42389.1 (Glutamate--cysteine ligase); KUN39485.1 (Amidohydrolase)
Peptidase family M1 domain, and Dipeptidyl-peptidase activity: pepX (X-prolyl-dipeptidyl aminopeptidase); KUN49662.1 (Peptidase); KUN46562.1 (Metallopeptidase); KUN45259.1 (Transporter); KUN43773.1 (Peptidase); KUN43781.1 (Zinc metalloprotease)
Mixed, incl. Ornithine aminotransferase, and Sodium/solute symporter, conserved site: KUN42241.1 (Histidine kinase); KUN42242.1 (Cation acetate symporter); KUN42243.1 (Hypothetical protein); KUN42244.1 (LytR family transcriptional regulator); KUN42245.1 (AsnC family transcriptional regulator); KUN42246.1 (Amidinotransferase); rocD-2 (Ornithine--oxo-acid aminotransferase)
MacB, ATP-binding domain, and ABC3 transporter permease protein domain: KUN49835.1 (Acetyltransferase); KUN49220.1 (ABC transporter); KUN49221.1 (Transporter); KUN48398.1 (N-acetylmuramoyl-L-alanine amidase); KUN48444.1 (Peptide ABC transporter ATP-binding protein); KUN48445.1 (Hypothetical protein); KUN47993.1 (ABC transporter); KUN47994.1 (Hypothetical protein); KUN47995.1 (Peptide ABC transporter permease); KUN47996.1 (ABC transporter); KUN48100.1 (Peptide ABC transporter permease); KUN48101.1 (ABC transporter ATP-binding protein); KUN48102.1 (PadR family transcriptional regulator); KUN46683.1 (Hypothetical protein); KUN46785.1 (Hypothetical protein); KUN46611.1 (Hypothetical protein); KUN46612.1 (Peptide ABC transporter ATP-binding protein); KUN46192.1 (Hypothetical protein); KUN46193.1 (Macrolide ABC transporter ATP-binding protein); KUN46194.1 (PadR family transcriptional regulator); KUN46017.1 (Short-chain dehydrogenase); KUN46018.1 (ABC transporter permease); KUN46086.1 (Macrolide ABC transporter ATP-binding protein); KUN46019.1 (Hypothetical protein); KUN45789.1 (Phosphohydrolase); KUN45661.1 (ABC transporter permease); KUN45662.1 (Hypothetical protein); KUN45663.1 (Hypothetical protein); KUN45664.1 (Hypothetical protein); AQJ27_19540 (Uncharacterized protein); KUN45706.1 (PadR family transcriptional regulator); KUN45707.1 (ABC transporter ATP-binding protein); KUN45708.1 (Hypothetical protein); KUN45729.1 (ABC transporter permease); KUN45799.1 (ABC transporter); KUN45301.1 (Hypothetical protein); KUN45302.1 (ABC transporter); KUN44622.1 (ABC transporter ATP-binding protein); KUN44846.1 (ABC transporter permease); KUN44861.1 (Phosphotriesterase); KUN44719.1 (Hypothetical protein); KUN44720.1 (TetR family transcriptional regulator); KUN44721.1 (Hypothetical protein); KUN44722.1 (Peptide ABC transporter ATP-binding protein); KUN44723.1 (ABC transporter substrate-binding protein); KUN44016.1 (ABC transporter); KUN44017.1 (Hypothetical protein); KUN43756.1 (ABC transporter permease); KUN43852.1 (ABC transporter); KUN43208.1 (ABC transporter); KUN43209.1 (ABC transporter); KUN43241.1 (Hypothetical protein); KUN43242.1 (Peptide ABC transporter ATP-binding protein); KUN42288.1 (ABC transporter); KUN42289.1 (Hypothetical protein); KUN37963.1 (Hypothetical protein); KUN37964.1 (Macrolide ABC transporter ATP-binding protein); KUN37965.1 (PadR family transcriptional regulator); AQJ27_50960 (MerR family transcriptional regulator)
MacB, ATP-binding domain, and FtsX-like permease family: KUN49220.1 (ABC transporter); KUN49221.1 (Transporter); KUN48398.1 (N-acetylmuramoyl-L-alanine amidase); KUN48444.1 (Peptide ABC transporter ATP-binding protein); KUN48445.1 (Hypothetical protein); KUN47993.1 (ABC transporter); KUN47994.1 (Hypothetical protein); KUN47995.1 (Peptide ABC transporter permease); KUN47996.1 (ABC transporter); KUN48100.1 (Peptide ABC transporter permease); KUN48101.1 (ABC transporter ATP-binding protein); KUN48102.1 (PadR family transcriptional regulator); KUN46683.1 (Hypothetical protein); KUN46785.1 (Hypothetical protein); KUN46611.1 (Hypothetical protein); KUN46612.1 (Peptide ABC transporter ATP-binding protein); KUN45789.1 (Phosphohydrolase); KUN45661.1 (ABC transporter permease); KUN45662.1 (Hypothetical protein); KUN45663.1 (Hypothetical protein); KUN45664.1 (Hypothetical protein); KUN45729.1 (ABC transporter permease); KUN45799.1 (ABC transporter); KUN45301.1 (Hypothetical protein); KUN45302.1 (ABC transporter); KUN44622.1 (ABC transporter ATP-binding protein); KUN44846.1 (ABC transporter permease); KUN44861.1 (Phosphotriesterase); KUN44719.1 (Hypothetical protein); KUN44720.1 (TetR family transcriptional regulator); KUN44721.1 (Hypothetical protein); KUN44722.1 (Peptide ABC transporter ATP-binding protein); KUN44723.1 (ABC transporter substrate-binding protein); KUN44016.1 (ABC transporter); KUN44017.1 (Hypothetical protein); KUN43756.1 (ABC transporter permease); KUN43852.1 (ABC transporter); KUN43208.1 (ABC transporter); KUN43209.1 (ABC transporter); KUN43241.1 (Hypothetical protein); KUN43242.1 (Peptide ABC transporter ATP-binding protein); KUN42288.1 (ABC transporter); KUN42289.1 (Hypothetical protein)
MacB, ATP-binding domain, and FtsX-like permease family: KUN49220.1 (ABC transporter); KUN49221.1 (Transporter); KUN48444.1 (Peptide ABC transporter ATP-binding protein); KUN48445.1 (Hypothetical protein); KUN47993.1 (ABC transporter); KUN47994.1 (Hypothetical protein); KUN47995.1 (Peptide ABC transporter permease); KUN47996.1 (ABC transporter); KUN48100.1 (Peptide ABC transporter permease); KUN48101.1 (ABC transporter ATP-binding protein); KUN48102.1 (PadR family transcriptional regulator); KUN46611.1 (Hypothetical protein); KUN46612.1 (Peptide ABC transporter ATP-binding protein); KUN45789.1 (Phosphohydrolase); KUN45661.1 (ABC transporter permease); KUN45662.1 (Hypothetical protein); KUN45663.1 (Hypothetical protein); KUN45664.1 (Hypothetical protein); KUN45729.1 (ABC transporter permease); KUN45799.1 (ABC transporter); KUN45301.1 (Hypothetical protein); KUN45302.1 (ABC transporter); KUN44622.1 (ABC transporter ATP-binding protein); KUN44846.1 (ABC transporter permease); KUN44016.1 (ABC transporter); KUN44017.1 (Hypothetical protein); KUN43756.1 (ABC transporter permease); KUN43852.1 (ABC transporter); KUN43208.1 (ABC transporter); KUN43209.1 (ABC transporter); KUN43241.1 (Hypothetical protein); KUN43242.1 (Peptide ABC transporter ATP-binding protein); KUN42288.1 (ABC transporter); KUN42289.1 (Hypothetical protein)
MacB, ATP-binding domain, and FtsX-like permease family: KUN49220.1 (ABC transporter); KUN49221.1 (Transporter); KUN48444.1 (Peptide ABC transporter ATP-binding protein); KUN48445.1 (Hypothetical protein); KUN47993.1 (ABC transporter); KUN47994.1 (Hypothetical protein); KUN47995.1 (Peptide ABC transporter permease); KUN47996.1 (ABC transporter); KUN48100.1 (Peptide ABC transporter permease); KUN48101.1 (ABC transporter ATP-binding protein); KUN48102.1 (PadR family transcriptional regulator); KUN46611.1 (Hypothetical protein); KUN46612.1 (Peptide ABC transporter ATP-binding protein); KUN45729.1 (ABC transporter permease); KUN45799.1 (ABC transporter); KUN45301.1 (Hypothetical protein); KUN45302.1 (ABC transporter); KUN44622.1 (ABC transporter ATP-binding protein); KUN44846.1 (ABC transporter permease); KUN44016.1 (ABC transporter); KUN44017.1 (Hypothetical protein); KUN43756.1 (ABC transporter permease); KUN43852.1 (ABC transporter); KUN43208.1 (ABC transporter); KUN43209.1 (ABC transporter); KUN43241.1 (Hypothetical protein); KUN43242.1 (Peptide ABC transporter ATP-binding protein); KUN42288.1 (ABC transporter); KUN42289.1 (Hypothetical protein)
Oxidoreductase activity, acting on NAD(P)H, quinone or similar compound as acceptor, and NAD(P)-binding domain: KUN49359.1 (Alpha/beta hydrolase); KUN49453.1 (NmrA family transcriptional regulator); KUN48815.1 (Proline dehydrogenase); KUN49087.1 (NADH dehydrogenase); KUN49050.1 (Hydroxylase); KUN48436.1 (NmrA family transcriptional regulator); KUN48564.1 (Hypothetical protein); nuoN_1 (NADH-quinone oxidoreductase subunit N); KUN46931.1 (NADH-quinone oxidoreductase subunit M); KUN46932.1 (NADH dehydrogenase); nuoK1 (NADH-quinone oxidoreductase subunit K); KUN46934.1 (NADH dehydrogenase); nuoI2 (NADH-quinone oxidoreductase subunit I); nuoH_1 (NADH dehydrogenase); KUN46937.1 (Dehydrogenase); nuoB2 (Hypothetical protein); KUN46938.1 (NADH-ubiquinone oxidoreductase subunit 3); KUN46676.1 (NAD(P)-dependent oxidoreductase); nuoN_2 (NADH:ubiquinone oxidoreductase subunit N); KUN46699.1 (NADH:ubiquinone oxidoreductase subunit M); nuoL (NADH:ubiquinone oxidoreductase subunit L); nuoK2 (NADH:ubiquinone oxidoreductase subunit K); KUN46702.1 (NADH:ubiquinone oxidoreductase subunit J); nuoI1 (Hypothetical protein); nuoH_2 (NADH-quinone oxidoreductase subunit H); nuoG (NADH-quinone oxidoreductase subunit G); nuoF (NADH dehydrogenase); KUN46786.1 (NADH dehydrogenase); nuoD2 (NADH dehydrogenase); nuoC (NADH dehydrogenase); nuoB1 (NADH dehydrogenase); nuoA (NADH dehydrogenase); KUN45954.1 (Hydroxylase); KUN45848.1 (Oxidoreductase); KUN44945.1 (Hypothetical protein); nuoD1 (NADH-quinone oxidoreductase subunit D); KUN44399.1 (Alpha/beta hydrolase); KUN44510.1 (Tat pathway signal sequence domain protein); KUN44170.1 (Carboxylesterase); KUN43826.1 (Peptidase M16); KUN43827.1 (Protease); KUN43509.1 (NmrA family transcriptional regulator); KUN42454.1 (NmrA family transcriptional regulator); KUN41376.1 (Hypothetical protein); KUN40578.1 (Hypothetical protein); KUN39537.1 (NAD(P)-dependent oxidoreductase); KUN37533.1 (Hypothetical protein); acpP_2-2 (Acyl carrier protein); KUN36414.1 (Hypothetical protein); KUN35952.1 (NmrA family protein); KUN35329.1 (Thioesterase); AQJ27_48370 (NmrA family transcriptional regulator); aes_2 (Esterase); KUN34041.1 (NmrA family transcriptional regulator); KUN33965.1 (Esterase); KUN33590.1 (Alpha/beta hydrolase); KUN33219.1 (Alpha/beta hydrolase)
FtsX-like permease family, and MacB, ATP-binding domain: KUN49220.1 (ABC transporter); KUN49221.1 (Transporter); KUN48444.1 (Peptide ABC transporter ATP-binding protein); KUN48445.1 (Hypothetical protein); KUN46611.1 (Hypothetical protein); KUN46612.1 (Peptide ABC transporter ATP-binding protein); KUN45729.1 (ABC transporter permease); KUN45799.1 (ABC transporter); KUN45301.1 (Hypothetical protein); KUN45302.1 (ABC transporter); KUN44622.1 (ABC transporter ATP-binding protein); KUN44846.1 (ABC transporter permease); KUN44016.1 (ABC transporter); KUN44017.1 (Hypothetical protein); KUN43756.1 (ABC transporter permease); KUN43852.1 (ABC transporter); KUN43208.1 (ABC transporter); KUN43209.1 (ABC transporter); KUN43241.1 (Hypothetical protein); KUN43242.1 (Peptide ABC transporter ATP-binding protein); KUN42288.1 (ABC transporter); KUN42289.1 (Hypothetical protein)
FtsX-like permease family, and MacB, ATP-binding domain: KUN49220.1 (ABC transporter); KUN49221.1 (Transporter); KUN45729.1 (ABC transporter permease); KUN45799.1 (ABC transporter); KUN45301.1 (Hypothetical protein); KUN45302.1 (ABC transporter); KUN44622.1 (ABC transporter ATP-binding protein); KUN44846.1 (ABC transporter permease); KUN43756.1 (ABC transporter permease); KUN43852.1 (ABC transporter); KUN43208.1 (ABC transporter); KUN43209.1 (ABC transporter); KUN43241.1 (Hypothetical protein); KUN43242.1 (Peptide ABC transporter ATP-binding protein); KUN42288.1 (ABC transporter); KUN42289.1 (Hypothetical protein)
FtsX-like permease family, and MacB, ATP-binding domain: KUN49220.1 (ABC transporter); KUN49221.1 (Transporter); KUN45301.1 (Hypothetical protein); KUN45302.1 (ABC transporter); KUN44622.1 (ABC transporter ATP-binding protein); KUN44846.1 (ABC transporter permease); KUN43756.1 (ABC transporter permease)
MacB-like periplasmic core domain, and MacB, ATP-binding domain: KUN45729.1 (ABC transporter permease); KUN45799.1 (ABC transporter); KUN43208.1 (ABC transporter); KUN43209.1 (ABC transporter); KUN43241.1 (Hypothetical protein); KUN43242.1 (Peptide ABC transporter ATP-binding protein); KUN42288.1 (ABC transporter); KUN42289.1 (Hypothetical protein)
Oxidoreductase activity, acting on NAD(P)H, quinone or similar compound as acceptor, and NAD(P)-binding domain: KUN49359.1 (Alpha/beta hydrolase); KUN49453.1 (NmrA family transcriptional regulator); KUN48815.1 (Proline dehydrogenase); KUN49087.1 (NADH dehydrogenase); KUN49050.1 (Hydroxylase); KUN48436.1 (NmrA family transcriptional regulator); KUN48564.1 (Hypothetical protein); nuoN_1 (NADH-quinone oxidoreductase subunit N); KUN46931.1 (NADH-quinone oxidoreductase subunit M); KUN46932.1 (NADH dehydrogenase); nuoK1 (NADH-quinone oxidoreductase subunit K); KUN46934.1 (NADH dehydrogenase); nuoI2 (NADH-quinone oxidoreductase subunit I); nuoH_1 (NADH dehydrogenase); KUN46937.1 (Dehydrogenase); nuoB2 (Hypothetical protein); KUN46938.1 (NADH-ubiquinone oxidoreductase subunit 3); KUN46676.1 (NAD(P)-dependent oxidoreductase); nuoN_2 (NADH:ubiquinone oxidoreductase subunit N); KUN46699.1 (NADH:ubiquinone oxidoreductase subunit M); nuoL (NADH:ubiquinone oxidoreductase subunit L); nuoK2 (NADH:ubiquinone oxidoreductase subunit K); KUN46702.1 (NADH:ubiquinone oxidoreductase subunit J); nuoI1 (Hypothetical protein); nuoH_2 (NADH-quinone oxidoreductase subunit H); nuoG (NADH-quinone oxidoreductase subunit G); nuoF (NADH dehydrogenase); KUN46786.1 (NADH dehydrogenase); nuoD2 (NADH dehydrogenase); nuoC (NADH dehydrogenase); nuoB1 (NADH dehydrogenase); nuoA (NADH dehydrogenase); KUN45954.1 (Hydroxylase); KUN45848.1 (Oxidoreductase); KUN44945.1 (Hypothetical protein); nuoD1 (NADH-quinone oxidoreductase subunit D); KUN44510.1 (Tat pathway signal sequence domain protein); KUN43826.1 (Peptidase M16); KUN43827.1 (Protease); KUN43509.1 (NmrA family transcriptional regulator); KUN42454.1 (NmrA family transcriptional regulator); KUN41376.1 (Hypothetical protein); KUN40578.1 (Hypothetical protein); KUN39537.1 (NAD(P)-dependent oxidoreductase); KUN37533.1 (Hypothetical protein); acpP_2-2 (Acyl carrier protein); KUN36414.1 (Hypothetical protein); KUN35952.1 (NmrA family protein); KUN35329.1 (Thioesterase); AQJ27_48370 (NmrA family transcriptional regulator); KUN34041.1 (NmrA family transcriptional regulator); KUN33590.1 (Alpha/beta hydrolase)
Mixed, incl. Extracellular vesicle, and Guanosine tetraphosphate metabolic process: KUN45789.1 (Phosphohydrolase); KUN45661.1 (ABC transporter permease); KUN45662.1 (Hypothetical protein); KUN45663.1 (Hypothetical protein); KUN45664.1 (Hypothetical protein)
Oxidoreductase activity, acting on NAD(P)H, quinone or similar compound as acceptor, and NAD(P)-binding domain: KUN49359.1 (Alpha/beta hydrolase); KUN48815.1 (Proline dehydrogenase); KUN49087.1 (NADH dehydrogenase); KUN49050.1 (Hydroxylase); KUN48436.1 (NmrA family transcriptional regulator); KUN48564.1 (Hypothetical protein); nuoN_1 (NADH-quinone oxidoreductase subunit N); KUN46931.1 (NADH-quinone oxidoreductase subunit M); KUN46932.1 (NADH dehydrogenase); nuoK1 (NADH-quinone oxidoreductase subunit K); KUN46934.1 (NADH dehydrogenase); nuoI2 (NADH-quinone oxidoreductase subunit I); nuoH_1 (NADH dehydrogenase); KUN46937.1 (Dehydrogenase); nuoB2 (Hypothetical protein); KUN46938.1 (NADH-ubiquinone oxidoreductase subunit 3); KUN46676.1 (NAD(P)-dependent oxidoreductase); nuoN_2 (NADH:ubiquinone oxidoreductase subunit N); KUN46699.1 (NADH:ubiquinone oxidoreductase subunit M); nuoL (NADH:ubiquinone oxidoreductase subunit L); nuoK2 (NADH:ubiquinone oxidoreductase subunit K); KUN46702.1 (NADH:ubiquinone oxidoreductase subunit J); nuoI1 (Hypothetical protein); nuoH_2 (NADH-quinone oxidoreductase subunit H); nuoG (NADH-quinone oxidoreductase subunit G); nuoF (NADH dehydrogenase); KUN46786.1 (NADH dehydrogenase); nuoD2 (NADH dehydrogenase); nuoC (NADH dehydrogenase); nuoB1 (NADH dehydrogenase); nuoA (NADH dehydrogenase); KUN45954.1 (Hydroxylase); KUN45848.1 (Oxidoreductase); nuoD1 (NADH-quinone oxidoreductase subunit D); KUN43826.1 (Peptidase M16); KUN43827.1 (Protease); KUN43509.1 (NmrA family transcriptional regulator); KUN42454.1 (NmrA family transcriptional regulator); KUN40578.1 (Hypothetical protein); KUN39537.1 (NAD(P)-dependent oxidoreductase); KUN37533.1 (Hypothetical protein); acpP_2-2 (Acyl carrier protein); KUN36414.1 (Hypothetical protein); KUN35952.1 (NmrA family protein); KUN35329.1 (Thioesterase); AQJ27_48370 (NmrA family transcriptional regulator); KUN34041.1 (NmrA family transcriptional regulator)
Mixed, incl. MacB-like periplasmic core domain, and Heme catabolic process: KUN44719.1 (Hypothetical protein); KUN44720.1 (TetR family transcriptional regulator); KUN44721.1 (Hypothetical protein); KUN44722.1 (Peptide ABC transporter ATP-binding protein); KUN44723.1 (ABC transporter substrate-binding protein)
Mixed, incl. Transcription regulator PadR, N-terminal, and MacB, ATP-binding domain: KUN49835.1 (Acetyltransferase); KUN46192.1 (Hypothetical protein); KUN46193.1 (Macrolide ABC transporter ATP-binding protein); KUN46194.1 (PadR family transcriptional regulator); AQJ27_19540 (Uncharacterized protein); KUN45706.1 (PadR family transcriptional regulator); KUN45707.1 (ABC transporter ATP-binding protein); KUN45708.1 (Hypothetical protein); KUN37963.1 (Hypothetical protein); KUN37964.1 (Macrolide ABC transporter ATP-binding protein); KUN37965.1 (PadR family transcriptional regulator); AQJ27_50960 (MerR family transcriptional regulator)
Mixed, incl. Transcription regulator PadR, N-terminal, and Membrane component of ABC transporter, predicted: KUN46192.1 (Hypothetical protein); KUN46193.1 (Macrolide ABC transporter ATP-binding protein); KUN46194.1 (PadR family transcriptional regulator); KUN37963.1 (Hypothetical protein); KUN37964.1 (Macrolide ABC transporter ATP-binding protein); KUN37965.1 (PadR family transcriptional regulator)
Oxidoreductase activity, acting on NAD(P)H, quinone or similar compound as acceptor, and NAD(P)-binding domain: KUN48815.1 (Proline dehydrogenase); KUN49087.1 (NADH dehydrogenase); KUN49050.1 (Hydroxylase); KUN48436.1 (NmrA family transcriptional regulator); KUN48564.1 (Hypothetical protein); nuoN_1 (NADH-quinone oxidoreductase subunit N); KUN46931.1 (NADH-quinone oxidoreductase subunit M); KUN46932.1 (NADH dehydrogenase); nuoK1 (NADH-quinone oxidoreductase subunit K); KUN46934.1 (NADH dehydrogenase); nuoI2 (NADH-quinone oxidoreductase subunit I); nuoH_1 (NADH dehydrogenase); KUN46937.1 (Dehydrogenase); nuoB2 (Hypothetical protein); KUN46938.1 (NADH-ubiquinone oxidoreductase subunit 3); KUN46676.1 (NAD(P)-dependent oxidoreductase); nuoN_2 (NADH:ubiquinone oxidoreductase subunit N); KUN46699.1 (NADH:ubiquinone oxidoreductase subunit M); nuoL (NADH:ubiquinone oxidoreductase subunit L); nuoK2 (NADH:ubiquinone oxidoreductase subunit K); KUN46702.1 (NADH:ubiquinone oxidoreductase subunit J); nuoI1 (Hypothetical protein); nuoH_2 (NADH-quinone oxidoreductase subunit H); nuoG (NADH-quinone oxidoreductase subunit G); nuoF (NADH dehydrogenase); KUN46786.1 (NADH dehydrogenase); nuoD2 (NADH dehydrogenase); nuoC (NADH dehydrogenase); nuoB1 (NADH dehydrogenase); nuoA (NADH dehydrogenase); KUN45954.1 (Hydroxylase); KUN45848.1 (Oxidoreductase); nuoD1 (NADH-quinone oxidoreductase subunit D); KUN43826.1 (Peptidase M16); KUN43827.1 (Protease); KUN43509.1 (NmrA family transcriptional regulator); KUN42454.1 (NmrA family transcriptional regulator); KUN39537.1 (NAD(P)-dependent oxidoreductase); KUN37533.1 (Hypothetical protein); acpP_2-2 (Acyl carrier protein); KUN35952.1 (NmrA family protein); KUN34041.1 (NmrA family transcriptional regulator)
